Glutathione metabolism - Calonectris borealis (Cory's shearwater)
KEGG pathway cbor00480
Organism: Calonectris borealis (Cory's shearwater) (Eukaryotes > Animals > Birds > other Neoaves)
The steps and any description are KEGG's general ones. This genome's genes are matched to them by orthology.
Only part of this genome's gene assignments is listed here.
Class: Metabolism > Metabolism of other amino acids

[Glutathione biosynthesis, glutamate => glutathione (module M00118, complete in this genome)]
1. L-Glutamate => gamma-L-Glutamyl-L-cysteine. ATP + L-Glutamate + L-Cysteine <=> ADP + Orthophosphate + gamma-L-Glutamyl-L-cysteine (R00894, EC 6.3.2.2). Catalysed by glutamate---cysteine ligase catalytic subunit: GCLC (142080198); glutamate---cysteine ligase regulatory subunit: GCLM (142084968).
2. gamma-L-Glutamyl-L-cysteine => Glutathione. ATP + gamma-L-Glutamyl-L-cysteine + Glycine <=> ADP + Orthophosphate + Glutathione (R00497, EC 6.3.2.3). Catalysed by glutathione synthase: GSS (142089626).

[Further reactions]
* gamma-L-Glutamyl-L-cysteine => L-Cysteine + 5-Oxoproline. gamma-L-Glutamyl-L-cysteine <=> 5-Oxoproline + L-Cysteine (R02743, EC 4.3.2.9). Catalysed by gamma-glutamylcyclotransferase: GGCT (142079319).
* 5-Oxoproline => L-Glutamate. ATP + 5-Oxoproline + 2 H2O <=> ADP + Orthophosphate + L-Glutamate (R00251, EC 3.5.2.9). Catalysed by 5-oxoprolinase (ATP-hydrolysing): OPLAH (142078445).
* NADPH + Glutathione disulfide => NADP+ + Glutathione. 2 Glutathione + NADP+ <=> Glutathione disulfide + NADPH + H+ (R00115, EC 1.8.1.7). Catalysed by glutathione reductase (NADPH): GSR (142082290).
* Glutathione => Glutathione disulfide. Hydrogen peroxide + 2 Glutathione <=> Glutathione disulfide + 2 H2O (R00274, EC 1.11.1.9). Catalysed by glutathione peroxidase: GPX8 (142075186), GPX7 (142085243), GPX1 (142086284), GPX2 (142088334), GPX3 (142088663).
* Glutathione => Cys-Gly + L-Glutamate. Glutathione + H2O <=> Cys-Gly + L-Glutamate (R00494, EC 3.4.19.13). Catalysed by gamma-glutamyltranspeptidase / glutathione hydrolase: GGT7 (142089580); gamma-glutamyltranspeptidase / glutathione hydrolase / leukotriene-C4 hydrolase: GGT1 (142090264), GGT5 (142090265).
* Cys-Gly => Glycine + L-Cysteine. Cys-Gly + H2O <=> L-Cysteine + Glycine (R00899, EC 3.4.11.1, 3.4.11.2). Catalysed by aminopeptidase N: ANPEP (142086538); cytosol aminopeptidase: LAP3 (142081750).
* Glutathione + L-Amino acid => (5-L-Glutamyl)-L-amino acid + Cys-Gly. Glutathione + L-Amino acid <=> Cys-Gly + (5-L-Glutamyl)-L-amino acid (R01262, EC 2.3.2.2). Catalysed by gamma-glutamyltranspeptidase / glutathione hydrolase: GGT7; gamma-glutamyltranspeptidase / glutathione hydrolase / leukotriene-C4 hydrolase: GGT1, GGT5.
* (5-L-Glutamyl)-L-amino acid <=> 5-Oxoproline + L-Amino acid (R03749, EC 4.3.2.9). Catalysed by gamma-glutamylcyclotransferase: GGCT.
* Glutathione => Glutathione disulfide. Insulin + 2 Glutathione <=> Reduced insulin + Glutathione disulfide (R02824, EC 1.8.4.2). Catalysed by protein-disulfide reductase (glutathione): TXNDC12 (142084793).
* Glutathione => Glutathione disulfide. Lipid hydroperoxide + 2 Glutathione <=> Lipid + Glutathione disulfide + 2 H2O (R03167, EC 1.11.1.12). Catalysed by phospholipid-hydroperoxide glutathione peroxidase: GPX4 (142093859).
* RX + Glutathione => R-S-Glutathione. RX + Glutathione <=> Halide + R-S-Glutathione (R03522, EC 2.5.1.18). Catalysed by glutathione S-transferase: 142080189, 142080190, 142080196, 142080197, MGST2 (142082506), 142084378, MGST3 (142085126), MGST1 (142086730), 142090275, GSTT2B (142090276), 142093101, GSTM4 (142093143); prostaglandin-H2 D-isomerase / glutathione transferase: HPGDS (142082479); glutathione S-transferase kappa 1: GSTK1 (142088740); glutathione transferase: LANCL1 (142083784).
* R-S-Glutathione => R-S-Cysteinylglycine + L-Glutamate. R-S-Glutathione + H2O <=> R-S-Cysteinylglycine + L-Glutamate (R03916, EC 2.3.2.2). Catalysed by gamma-glutamyltranspeptidase / glutathione hydrolase: GGT7; gamma-glutamyltranspeptidase / glutathione hydrolase / leukotriene-C4 hydrolase: GGT1, GGT5.
* R-S-Cysteinylglycine => S-Substituted L-cysteine + Glycine. R-S-Cysteinylglycine + H2O <=> S-Substituted L-cysteine + Glycine (R04951, EC 3.4.11.1, 3.4.11.2). Catalysed by aminopeptidase N: ANPEP; cytosol aminopeptidase: LAP3.
* S-Substituted L-cysteine + Acetyl-CoA => S-Substituted N-acetyl-L-cysteine. Acetyl-CoA + S-Substituted L-cysteine <=> CoA + S-Substituted N-acetyl-L-cysteine (R04950, EC 2.3.1.80). Catalysed by N-acetyltransferase 8: 142081585, 142081586.
* Glutathione => Glutathione disulfide. Protein dithiol + Glutathione disulfide <=> Protein disulfide + 2 Glutathione (R03915, EC 1.8.4.2). Catalysed by protein-disulfide reductase (glutathione): TXNDC12.
* Glutathione <=> Cys-Gly + 5-Oxoproline (R11861, EC 4.3.2.7). Catalysed by glutathione-specific gamma-glutamylcyclotransferase: CHAC2 (142081186), CHAC1 (142083078).
* Glutathione => Glutathione disulfide. 2 Glutathione + ROOH <=> Glutathione disulfide + H2O + ROH (R12578, EC 1.11.1.27). Catalysed by peroxiredoxin 6: PRDX6 (142085096).
* Spermidine => Spermine. S-Adenosylmethioninamine + Spermidine <=> 5'-Methylthioadenosine + Spermine (R02869, EC 2.5.1.22). Catalysed by spermine synthase: SMS (142093652).
* Tryparedoxin => Tryparedoxin disulfide. 2'-Deoxyribonucleoside diphosphate + Tryparedoxin disulfide + H2O <=> Ribonucleoside diphosphate + Tryparedoxin (R08363, EC 1.17.4.1). Catalysed by ribonucleoside-diphosphate reductase subunit M1: RRM1 (142078014); ribonucleoside-diphosphate reductase subunit M2: RRM2B (142078592), RRM2 (142080142).
* Trypanothione => Trypanothione disulfide. 2'-Deoxyribonucleoside diphosphate + Trypanothione disulfide + H2O <=> Ribonucleoside diphosphate + Trypanothione (R08364, EC 1.17.4.1). Catalysed by ribonucleoside-diphosphate reductase subunit M1: RRM1; ribonucleoside-diphosphate reductase subunit M2: RRM2B, RRM2.
* NADP+ => NADPH. Isocitrate + NADP+ <=> 2-Oxoglutarate + CO2 + NADPH + H+ (R00267, EC 1.1.1.42). Catalysed by isocitrate dehydrogenase: IDH1 (142083651), IDH2 (142086536).
* NADP+ => NADPH. 6-Phospho-D-gluconate + NADP+ <=> D-Ribulose 5-phosphate + CO2 + NADPH + H+ (R01528, EC 1.1.1.44). Catalysed by 6-phosphogluconate dehydrogenase: PGD (142092428).
* NADP+ => NADPH. beta-D-Glucose 6-phosphate + NADP+ <=> D-Glucono-1,5-lactone 6-phosphate + NADPH + H+ (R02736, EC 1.1.1.363, 1.1.1.49). Catalysed by glucose-6-phosphate 1-dehydrogenase: G6PD (142074298).
* L-Ornithine => Putrescine. L-Ornithine <=> Putrescine + CO2 (R00670, EC 4.1.1.17). Catalysed by ornithine decarboxylase: ODC1 (142080140).
* Putrescine => Spermidine. S-Adenosylmethioninamine + Putrescine <=> 5'-Methylthioadenosine + Spermidine (R01920, EC 2.5.1.16). Catalysed by spermidine synthase: SRM (142092435).
* Cadaverine => Aminopropylcadaverine. S-Adenosylmethioninamine + Cadaverine <=> 5'-Methylthioadenosine + Aminopropylcadaverine (R08359, EC 2.5.1.16). Catalysed by spermidine synthase: SRM.

[Modules complete in this genome]
* Glutathione biosynthesis, glutamate => glutathione (M00118)
